Glycerophospholipid metabolism in Oceaniovalibus guishaninsula JLT2003

Class: Membrane lipid metabolism. Proteins placed by automatic annotation (unreviewed entries).

Member: glycerol-3-phosphate dehydrogenase [NAD(P)(+)] (EC 1.1.1.94); glycerol-3-phosphate dehydrogenase (NAD(+)) (EC 1.1.1.8). Genes: gpsA (OCGS_1991, K2I511)
  sn-glycerol 3-phosphate + NAD(+) = dihydroxyacetone phosphate + NADH + H(+) [RHEA:11092]
  sn-glycerol 3-phosphate + NADP(+) = dihydroxyacetone phosphate + NADPH + H(+) [RHEA:11096]
